Carnitine metabolism in Pseudomonas syringae

Class: Amine and polyamine metabolism. Proteins placed by automatic annotation (unreviewed entries).

Member: carnitine 3-dehydrogenase (EC 1.1.1.108). Genes: IV01_06270 (A0A085VMX9)
  carnitine + NAD(+) = 3-dehydrocarnitine + NADH + H(+) [RHEA:19265]
